# Biotin metabolism - Campylobacter armoricus
KEGG pathway carm00780
Organism: Campylobacter armoricus (Prokaryotes > Bacteria > Campylobacterota > Campylobacter)
Genes are placed on KEGG's reference pathway by orthology. The organism may not use every step.
Class: Metabolism > Metabolism of cofactors and vitamins

[Biotin biosynthesis, pimeloyl-ACP/CoA => biotin (module M00123, complete in this genome)]
(1) Pimeloyl-[acyl-carrier protein] => 8-Amino-7-oxononanoate. Pimeloyl-[acyl-carrier protein] + L-Alanine <=> 8-Amino-7-oxononanoate + Acyl-carrier protein + CO2 (R10124, EC 2.3.1.47). Catalysed by 8-amino-7-oxononanoate synthase: bioF (CARM_1420).
(2) New starting compound: Pimeloyl-CoA => 8-Amino-7-oxononanoate. Pimeloyl-CoA + L-Alanine <=> 8-Amino-7-oxononanoate + CoA + CO2 (R03210, EC 2.3.1.47). Catalysed by 8-amino-7-oxononanoate synthase: bioF.
(3) 8-Amino-7-oxononanoate => 7,8-Diaminononanoate. S-Adenosyl-L-methionine + 8-Amino-7-oxononanoate <=> S-Adenosyl-4-methylthio-2-oxobutanoate + 7,8-Diaminononanoate (R03231, EC 2.6.1.62). Catalysed by adenosylmethionine---8-amino-7-oxononanoate aminotransferase: bioA (CARM_1422).
(4) 7,8-Diaminononanoate => Dethiobiotin. ATP + 7,8-Diaminononanoate + CO2 <=> ADP + Orthophosphate + Dethiobiotin (R03182, EC 6.3.3.3). Catalysed by dethiobiotin synthetase: bioD (CARM_1424).
(5) Dethiobiotin => Biotin. Dethiobiotin + Sulfur donor + 2 S-Adenosyl-L-methionine + 2 e- + 2 H+ <=> Biotin + 2 L-Methionine + 2 5'-Deoxyadenosine (R01078, EC 2.8.1.6). Catalysed by biotin synthase: bioB (CARM_0126).

[Pimeloyl-ACP biosynthesis, BioC-BioH pathway, malonyl-ACP => pimeloyl-ACP (module M00572, partly present)]
(1) Malonyl-[acyl-carrier protein] => Malonyl-[acp] methyl ester. S-Adenosyl-L-methionine + Malonyl-[acyl-carrier protein] <=> S-Adenosyl-L-homocysteine + Malonyl-[acp] methyl ester (R09543, EC 2.1.1.197). Catalysed by malonyl-CoA O-methyltransferase: bioC (CARM_1418).
(2) Malonyl-[acp] methyl ester => 3-Ketoglutaryl-[acp] methyl ester. Malonyl-[acp] methyl ester + Malonyl-[acyl-carrier protein] <=> 3-Ketoglutaryl-[acp] methyl ester + CO2 + Acyl-carrier protein (R10115, EC 2.3.1.179). Catalysed by 3-oxoacyl-[acyl-carrier-protein] synthase II: fabF (CARM_0263).
(3) 3-Ketoglutaryl-[acp] methyl ester => 3-Hydroxyglutaryl-[acp] methyl ester. 3-Ketoglutaryl-[acp] methyl ester + NADPH + H+ <=> 3-Hydroxyglutaryl-[acp] methyl ester + NADP+ (R10116, EC 1.1.1.100). Catalysed by 3-oxoacyl-[acyl-carrier protein] reductase: fabG (CARM_0245).
(4) 3-Hydroxyglutaryl-[acp] methyl ester => Enoylglutaryl-[acp] methyl ester. 3-Hydroxyglutaryl-[acp] methyl ester <=> Enoylglutaryl-[acp] methyl ester + H2O (R10117, EC 4.2.1.59). Catalysed by 3-hydroxyacyl-[acyl-carrier-protein] dehydratase: fabZ (CARM_1434).
(5) Enoylglutaryl-[acp] methyl ester => Glutaryl-[acp] methyl ester. Reaction R10118. No gene is listed for this step.
(6) Glutaryl-[acp] methyl ester => 3-Ketopimeloyl-[acp] methyl ester. Glutaryl-[acp] methyl ester + Malonyl-[acyl-carrier protein] <=> 3-Ketopimeloyl-[acp] methyl ester + CO2 + Acyl-carrier protein (R10119, EC 2.3.1.179). Catalysed by 3-oxoacyl-[acyl-carrier-protein] synthase II: fabF.
(7) 3-Ketopimeloyl-[acp] methyl ester => 3-Hydroxypimeloyl-[acp] methyl ester. 3-Ketopimeloyl-[acp] methyl ester + NADPH + H+ <=> 3-Hydroxypimeloyl-[acp] methyl ester + NADP+ (R10120, EC 1.1.1.100). Catalysed by 3-oxoacyl-[acyl-carrier protein] reductase: fabG.
(8) 3-Hydroxypimeloyl-[acp] methyl ester => Enoylpimeloyl-[acp] methyl ester. 3-Hydroxypimeloyl-[acp] methyl ester <=> Enoylpimeloyl-[acp] methyl ester + H2O (R10121, EC 4.2.1.59). Catalysed by 3-hydroxyacyl-[acyl-carrier-protein] dehydratase: fabZ.
(9) Enoylpimeloyl-[acp] methyl ester => Pimeloyl-[acyl-carrier protein] methyl ester. Reaction R10122. No gene is listed for this step.
(10) Pimeloyl-[acyl-carrier protein] methyl ester => Pimeloyl-[acyl-carrier protein]. Pimeloyl-[acyl-carrier protein] methyl ester + H2O <=> Pimeloyl-[acyl-carrier protein] + Methanol (R09725, EC 3.1.1.85). Catalysed by pimeloyl-[acyl-carrier protein] methyl ester esterase: CARM_1419.

[Further reactions]
8-Amino-7-(carboxyamino)nonanoate => Dethiobiotin. 8-Amino-7-(carboxyamino)nonanoate + ATP <=> Dethiobiotin + ADP + Orthophosphate (R12934, EC 6.3.3.3). Catalysed by dethiobiotin synthetase: bioD.
Biotin => Biotinyl-5'-AMP. ATP + Biotin <=> Diphosphate + Biotinyl-5'-AMP (R01074, EC 6.3.4.15). Catalysed by BirA family transcriptional regulator, biotin operon repressor / biotin---[acetyl-CoA-carboxylase] ligase: birA (CARM_0156).
Biotinyl-5'-AMP => Holo-[carboxylase]. Biotinyl-5'-AMP + Apo-[carboxylase] <=> AMP + Holo-[carboxylase] (R05145, EC 6.3.4.15). Catalysed by BirA family transcriptional regulator, biotin operon repressor / biotin---[acetyl-CoA-carboxylase] ligase: birA.

[Modules complete in this genome]
Biotin biosynthesis, pimeloyl-ACP/CoA => biotin (M00123)
